16bestgem Pylaiella littoralis: fatty acid elongation -- saturated
Organism: Pylaiella littoralis
5 reactions and 20 genes.

1. (3R)-3-hydroxyacyl-[acyl-carrier protein] hydro-lyase (trans-2-enoyl-[acyl-carrier protein]-forming) (3-HYDROXYDECANOYL-ACP-DEHYDR-RXN)
   a (3R)-3-hydroxyacyl-[acyl-carrier protein] => a trans-2-enoyl-[acyl-carrier protein] + H2O  (cytosol)
   Genes: P_littoralis_Contig116_20_1

2. enoyl-[acyl-carrier-protein] reductase (ENOYL-ACP-REDUCT-NADH-RXN)
   a trans-2-enoyl-[acyl-carrier protein] + NADH + H+ => a 2,3,4-saturated fatty acyl-[acp] + NAD+  (cytosol)
   Genes: (P_littoralis_Contig234_32_1) or (P_littoralis_Contig249_43_6) or (P_littoralis_Contig3_150_1) or (P_littoralis_Contig490_31_1)

3. 3-oxoacyl-[acyl-carrier protein] synthase (3-OXOACYL-ACP-SYNTH-RXN)
   a 2,3,4-saturated fatty acyl-[acp] + a malonyl-[acp] + H+ => a 3-oxoacyl-[acp] + CO2 + a soluble [acyl-carrier protein]  (cytosol)
   Genes: (P_littoralis_Contig641_13_2) or (P_littoralis_Contig40_142_2) or (P_littoralis_Contig139_106_1) or (P_littoralis_Contig40_142_2 and P_littoralis_Contig139_106_1) or (P_littoralis_Contig139_96_3) or (P_littoralis_Contig438_14_266) or (P_littoralis_Contig24_35_2) or (P_littoralis_Contig139_110_1) or (P_littoralis_Contig1091_10_3)

4. (3R)-3-Hydroxyacyl-[acyl-carrier-protein]:NADP+ oxidoreductase (3-OXOACYL-ACP-REDUCT-RXN)
   a 3-oxoacyl-[acp] + NADPH + H+ => a (3R)-3-hydroxyacyl-[acyl-carrier protein] + NADP+  (cytosol)
   Genes: (P_littoralis_Contig269_54_1) or (P_littoralis_Contig274_27_2) or (P_littoralis_Contig265_92_4) or (P_littoralis_Contig76_155_1) or (P_littoralis_Contig14_185_2) or (P_littoralis_Contig86_36_1) or (P_littoralis_Contig289_44_2)

5. 2,3,4-saturated fatty acyl-[acp] dehydrogenase (ENOYL-ACP-REDUCT-NADPH-RXN)
   NADPH + a trans-2-enoyl-[acyl-carrier protein] + H+ => a 2,3,4-saturated fatty acyl-[acp] + NADP+  (cytosol)
   Genes: (P_littoralis_Contig234_32_1) or (P_littoralis_Contig490_31_1)

Genes: P_littoralis_Contig116_20_1, P_littoralis_Contig269_54_1, P_littoralis_Contig274_27_2, P_littoralis_Contig265_92_4, P_littoralis_Contig76_155_1, P_littoralis_Contig14_185_2, P_littoralis_Contig86_36_1, P_littoralis_Contig289_44_2, P_littoralis_Contig641_13_2, P_littoralis_Contig40_142_2, P_littoralis_Contig139_106_1, P_littoralis_Contig139_96_3, P_littoralis_Contig438_14_266, P_littoralis_Contig24_35_2, P_littoralis_Contig139_110_1, P_littoralis_Contig1091_10_3, P_littoralis_Contig234_32_1, P_littoralis_Contig249_43_6, P_littoralis_Contig3_150_1, P_littoralis_Contig490_31_1